MapMan bin: Protein translocation > endoplasmic reticulum > co-translational insertion system > accessory component TPR7
Species: Oryza sativa ssp. japonica
Database: MapMan bin assignment (PLAZA 5.0)
Identifier: 23.3.1.6
Parent bin: Protein translocation > endoplasmic reticulum > co-translational insertion system

Genes assigned to this bin (2):
- LOC4335913 (outer envelope protein 61)
- LOC4342455 (outer envelope protein 61)
